Organism: Dyella jiangningensis. Proteins placed by automatic annotation (unreviewed entries).

Sub-pathway: FAD from FMN
Step 1 of 1: FAD synthase (EC 2.7.7.2); riboflavin kinase (EC 2.7.1.26). Genes: CA260_13990 (A0A328P3T0)
  FMN + ATP + H(+) = FAD + diphosphate [RHEA:17237]
  riboflavin + ATP = FMN + ADP + H(+) [RHEA:14357]

Pathway: FAD biosynthesis (cofactor biosynthesis) in Dyella jiangningensis.
